Lipoprotein biosynthesis (signal peptide cleavage) in Luteimonas gilva

Class: Protein modification. Proteins placed by automatic annotation (unreviewed entries).

Other members. Genes: lspA (FCE95_05230, A0A4U5JVQ8)
